Glucosinolate biosynthesis in Canis familiaris
Subsystem of Path2Models BMID000000141291, a genome-scale metabolic model of Canis familiaris. It holds 3 reactions and 4 genes.
The model assigns no subsystems; reactions are grouped by the KEGG pathway of their KEGG reaction, so a group may be only a fragment of its pathway. Arrows are two-way because the pipeline did not curate directions.

- 3-methyl-2-oxobutanoate + L-glutamate <-> L-valine zwitterion + 2-oxoglutarate in the intracellular. L-Valine:2-oxoglutarate aminotransferase (EC 2.6.1.42, 2.6.1.6), encoded by BCAT2 or BCAT1. KEGG R01214.
- 2-oxoglutarate + L-isoleucine zwitterion <-> (S)-3-methyl-2-oxovalerate + L-glutamate in the intracellular. L-Isoleucine:2-oxoglutarate aminotransferase (EC 2.6.1.42, 2.6.1.67), encoded by BCAT2 or BCAT1 or LOC482436 or IL4I1. KEGG R02199.
- 4-methyl-2-oxopentanoate + L-glutamate <-> L-leucine zwitterion + 2-oxoglutarate in the intracellular. L-Leucine:2-oxoglutarate aminotransferase (EC 2.6.1.42, 2.6.1.6, 2.6.1.67), encoded by BCAT2 or BCAT1. KEGG R01090.